Pathway: Amino sugar and nucleotide sugar metabolism - Paenarthrobacter ureafaciens
KEGG pathway pue00520
Organism: Paenarthrobacter ureafaciens (Prokaryotes > Bacteria > Actinomycetota > Paenarthrobacter)
Derived from the reference map by orthology, which does not show that the pathway is active here.
Class: Metabolism > Glycan biosynthesis and metabolism

[UDP-MurNAc biosynthesis, Fru-6P => UDP-MurNAc (module M00995, complete in this genome)]
(1) D-Fructose 6-phosphate => D-Glucosamine 6-phosphate. L-Glutamine + D-Fructose 6-phosphate <=> L-Glutamate + D-Glucosamine 6-phosphate (R00768, EC 2.6.1.16). Catalysed by glutamine---fructose-6-phosphate transaminase (isomerizing): glmS (FV140_15835).
(2) D-Glucosamine 6-phosphate <=> alpha-D-Glucosamine 1-phosphate. alpha-D-Glucosamine 1-phosphate <=> D-Glucosamine 6-phosphate (R02060, EC 5.4.2.10). Catalysed by phosphoglucosamine mutase: FV140_15850.
(3) alpha-D-Glucosamine 1-phosphate => N-Acetyl-alpha-D-glucosamine 1-phosphate. Acetyl-CoA + alpha-D-Glucosamine 1-phosphate <=> CoA + N-Acetyl-alpha-D-glucosamine 1-phosphate (R05332, EC 2.3.1.157). Catalysed by bifunctional UDP-N-acetylglucosamine pyrophosphorylase / glucosamine-1-phosphate N-acetyltransferase: glmU (FV140_06690).
(4) N-Acetyl-alpha-D-glucosamine 1-phosphate => UDP-N-acetyl-alpha-D-glucosamine. UTP + N-Acetyl-alpha-D-glucosamine 1-phosphate <=> Diphosphate + UDP-N-acetyl-alpha-D-glucosamine (R00416, EC 2.7.7.23). Catalysed by bifunctional UDP-N-acetylglucosamine pyrophosphorylase / glucosamine-1-phosphate N-acetyltransferase: glmU.
(5) UDP-N-acetyl-alpha-D-glucosamine => UDP-N-acetyl-3-(1-carboxyvinyl)-D-glucosamine. Phosphoenolpyruvate + UDP-N-acetyl-alpha-D-glucosamine <=> UDP-N-acetyl-3-(1-carboxyvinyl)-D-glucosamine + Orthophosphate (R00660, EC 2.5.1.7). Catalysed by UDP-N-acetylglucosamine 1-carboxyvinyltransferase: FV140_13725, FV140_19095.
(6) UDP-N-acetyl-3-(1-carboxyvinyl)-D-glucosamine => UDP-N-acetylmuramate. UDP-N-acetylmuramate + NAD+ <=> UDP-N-acetyl-3-(1-carboxyvinyl)-D-glucosamine + NADH + H+ (R03191, EC 1.3.1.98). Catalysed by UDP-N-acetylmuramate dehydrogenase: FV140_16325. Alternatively: UDP-N-acetylmuramate + NADP+ <=> UDP-N-acetyl-3-(1-carboxyvinyl)-D-glucosamine + NADPH + H+ (R03192, EC 1.3.1.98). Catalysed by UDP-N-acetylmuramate dehydrogenase: FV140_16325.

[UDP-Glc biosynthesis, Glc => UDP-Glc (module M00549, complete in this genome)]
(1) alpha-D-Glucose => alpha-D-Glucose 6-phosphate. ATP + alpha-D-Glucose <=> ADP + alpha-D-Glucose 6-phosphate (R01786, EC 2.7.1.2). Catalysed by glucokinase: FV140_03840, FV140_07200, FV140_08325, FV140_09170. Alternatively: Polyphosphate + alpha-D-Glucose <=> Polyphosphate + alpha-D-Glucose 6-phosphate (R02189, EC 2.7.1.63). Catalysed by polyphosphate glucokinase: FV140_08535.
(2) alpha-D-Glucose 6-phosphate <=> D-Glucose 1-phosphate. D-Glucose 1-phosphate <=> alpha-D-Glucose 6-phosphate (R00959, EC 5.4.2.2). Catalysed by phosphoglucomutase: FV140_00355.
(3) D-Glucose 1-phosphate <=> UDP-glucose. UTP + D-Glucose 1-phosphate <=> Diphosphate + UDP-glucose (R00289, EC 2.7.7.9). Catalysed by UTP--glucose-1-phosphate uridylyltransferase: galU (FV140_15620).

[GDP-Man biosynthesis, Fru-6P => GDP-Man (module M01000, complete in this genome)]
(1) D-Fructose 6-phosphate <=> D-Mannose 6-phosphate. D-Mannose 6-phosphate <=> D-Fructose 6-phosphate (R00772, EC 5.3.1.8). Catalysed by mannose-6-phosphate isomerase: manA (FV140_06530).
(2) D-Mannose 6-phosphate <=> D-Mannose 1-phosphate (R01818, EC 5.4.2.8). Catalysed by phosphomannomutase: FV140_03900, FV140_06890, FV140_09565.
(3) D-Mannose 1-phosphate <=> GDP-mannose. GTP + D-Mannose 1-phosphate <=> Diphosphate + GDP-mannose (R00885, EC 2.7.7.13). Catalysed by mannose-1-phosphate guanylyltransferase: FV140_06265.

[UDP-Gal biosynthesis, Gal => UDP-Gal (module M00554, complete in this genome)]
(1) alpha-D-Galactose => alpha-D-Galactose 1-phosphate. ATP + alpha-D-Galactose <=> ADP + alpha-D-Galactose 1-phosphate (R01092, EC 2.7.1.6). Catalysed by galactokinase: galK (FV140_06420).
(2) alpha-D-Galactose 1-phosphate <=> UDP-alpha-D-galactose. UDP-glucose + alpha-D-Galactose 1-phosphate <=> D-Glucose 1-phosphate + UDP-alpha-D-galactose (R00955, EC 2.7.7.12). Catalysed by UDPglucose--hexose-1-phosphate uridylyltransferase: galT (FV140_06425).

[UDP-Galf biosynthesis, UDP-Glc => UDP-Galf (module M01004, complete in this genome)]
(1) UDP-glucose <=> UDP-alpha-D-galactose (R00291, EC 5.1.3.2). Catalysed by UDP-glucose 4-epimerase: FV140_00480, galE (FV140_15320).
(2) UDP-alpha-D-galactose <=> UDP-alpha-D-galactofuranose (R00505, EC 5.4.99.9). Catalysed by UDP-galactopyranose mutase: glf (FV140_14715).

[Further reactions]
- D-Glucosamine 6-phosphate => D-Fructose 6-phosphate. D-Glucosamine 6-phosphate + H2O <=> D-Fructose 6-phosphate + Ammonia (R00765, EC 3.5.99.6). Catalysed by glucosamine-6-phosphate deaminase: FV140_09165, nagB (FV140_14135).
- UDP-N-acetyl-alpha-D-glucosamine <=> UDP-N-acetyl-D-mannosamine (R00420, EC 5.1.3.14). Catalysed by UDP-N-acetylglucosamine 2-epimerase (non-hydrolysing): FV140_16920.
- Chitin => N-Acetyl-D-glucosamine. Chitin + H2O <=> N-Acetyl-D-glucosamine + Chitin (R01206, EC 3.2.1.14). Catalysed by chitinase: FV140_17065.
- N-Acetyl-D-mannosamine 6-phosphate <=> N-Acetyl-D-glucosamine 6-phosphate. N-Acetyl-D-glucosamine 6-phosphate <=> N-Acetyl-D-mannosamine 6-phosphate (R02087, EC 5.1.3.9). Catalysed by N-acylglucosamine-6-phosphate 2-epimerase: FV140_03835.
- N-Acetyl-D-glucosamine 6-phosphate => D-Glucosamine 6-phosphate. N-Acetyl-D-glucosamine 6-phosphate + H2O <=> D-Glucosamine 6-phosphate + Acetate (R02059, EC 3.5.1.25). Catalysed by N-acetylglucosamine-6-phosphate deacetylase: FV140_14185.
- Chitin => Chitobiose. Chitin + H2O <=> Chitobiose + Chitin (R02334, EC 3.2.1.14). Catalysed by chitinase: FV140_17065.
- Chitobiose => N-Acetyl-D-glucosamine. Chitobiose + H2O <=> 2 N-Acetyl-D-glucosamine (R00022, EC 3.2.1.52). Catalysed by beta-N-acetylhexosaminidase: FV140_02785, FV140_15065; hexosaminidase: FV140_04705.
- N-Acetylmuramic acid 6-phosphate <=> N-Acetyl-D-glucosamine 6-phosphate. (R)-Lactate + N-Acetyl-D-glucosamine 6-phosphate <=> N-Acetylmuramic acid 6-phosphate + H2O (R08555, EC 4.2.1.126). Catalysed by N-acetylmuramic acid 6-phosphate etherase: murQ (FV140_06055).
- alpha-D-Glucose 6-phosphate <=> beta-D-Fructose 6-phosphate (R02740, EC 5.3.1.9). Catalysed by glucose-6-phosphate isomerase: FV140_10620.
- alpha-D-Glucose 6-phosphate <=> D-Fructose 6-phosphate (R13199, EC 5.3.1.9). Catalysed by glucose-6-phosphate isomerase: FV140_10620.
- D-Glucose 1-phosphate <=> ADP-glucose. ATP + D-Glucose 1-phosphate <=> Diphosphate + ADP-glucose (R00948, EC 2.7.7.27). Catalysed by glucose-1-phosphate adenylyltransferase: glgC (FV140_10815).
- D-Glucose 1-phosphate => dTDP-glucose. dTTP + D-Glucose 1-phosphate <=> Diphosphate + dTDP-glucose (R02328, EC 2.7.7.24). Catalysed by glucose-1-phosphate thymidylyltransferase: rfbA (FV140_10955).
- UDP-L-arabinose <=> UDP-L-arabinofuranose (R09009, EC 5.4.99.9). Catalysed by UDP-galactopyranose mutase: glf.
- Arabinan => L-Arabinose. Arabinan + H2O <=> Arabinan + L-Arabinose (R01762, EC 3.2.1.55). Catalysed by alpha-L-arabinofuranosidase: FV140_03290.
- D-Fructose => D-Fructose 6-phosphate. ATP + D-Fructose <=> ADP + D-Fructose 6-phosphate (R00760, EC 2.7.1.4). Catalysed by fructokinase: FV140_00270, FV140_02325, FV140_20440.

[Modules complete in this genome]
- UDP-Glc biosynthesis, Glc => UDP-Glc (M00549)
- UDP-Gal biosynthesis, Gal => UDP-Gal (M00554)
- UDP-GlcNAc biosynthesis, prokaryotes, Fru-6P => UDP-GlcNAc (M00909)
- UDP-MurNAc biosynthesis, Fru-6P => UDP-MurNAc (M00995)
- UDP-Galf biosynthesis, UDP-Glc => UDP-Galf (M01004)
- GDP-Man biosynthesis, Fru-6P => GDP-Man (M01000)
